# ABC transporters - Globicephala melas (long-finned pilot whale)
KEGG pathway gmf02010
Organism: Globicephala melas (long-finned pilot whale) (Eukaryotes > Animals > Mammals > Artiodactyla)
Projected from a reference pathway through KEGG orthologs, so not all of it need apply to this organism.
Class: Environmental Information Processing > Membrane transport

Genes:
CFTR (115853876): cystic fibrosis transmembrane conductance regulator [K05031; EC 5.6.1.6]
ABCC8 (115839616): ATP-binding cassette subfamily C (CFTR/MRP) member 8 [K05032]
ABCC9 (115844349): ATP-binding cassette subfamily C (CFTR/MRP) member 9 [K05033]
ABCA1 (115854636): ATP-binding cassette, subfamily A (ABC1), member 1 [K05641]
115848091: ATP-binding cassette, subfamily A (ABC1), member 3 [K05643]
ABCA4 (115859889): ATP-binding cassette, subfamily A (ABC1), member 4 [K05644]
ABCA7 (115846674): ATP-binding cassette, subfamily A (ABC1), member 7 [K05645]
ABCA12 (115851098): ATP-binding cassette, subfamily A (ABC1), member 12 [K05646]
ABCA5 (115842762): ATP-binding cassette, subfamily A (ABC1), member 5 [K05648]
TAP1 (115844183): ATP-binding cassette, subfamily B (MDR/TAP), member 2 [K05653; EC 7.4.2.14]
TAP2 (115844182): ATP-binding cassette, subfamily B (MDR/TAP), member 3 [K05654; EC 7.4.2.14]
ABCB8 (115851852): ATP-binding cassette, subfamily B (MDR/TAP), member 8 [K05655]
ABCB9 (115855212): (RefSeq) ABC-type oligopeptide transporter ABCB9 isoform X1 [K05656]
ABCB10 (115843519): ATP-binding cassette, subfamily B (MDR/TAP), member 10 [K05657]
ABCB1 (115853580): ATP-binding cassette, subfamily B (MDR/TAP), member 1 [K05658; EC 7.6.2.2]
ABCB4 (115853581): ATP-binding cassette, subfamily B (MDR/TAP), member 4 [K05659; EC 7.6.2.2]
ABCB5 (115853500): ATP-binding cassette, subfamily B (MDR/TAP), member 5 [K05660]
ABCB6 (115844636): ATP-binding cassette, subfamily B (MDR/TAP), member 6 [K05661]
ABCB7 (115847420): ATP-binding cassette, subfamily B (MDR/TAP), member 7 [K05662]
ABCB11 (115850871): ATP-binding cassette, subfamily B (MDR/TAP), member 11 [K05664]
ABCC1 (115867688): ATP-binding cassette, subfamily C (CFTR/MRP), member 1 [K05665; EC 7.6.2.3]
ABCC2 (115857883): ATP-binding cassette, subfamily C (CFTR/MRP), member 2 [K05666]
ABCC3 (115843712): ATP-binding cassette, subfamily C (CFTR/MRP), member 3 [K05667]
ABCC5 (115856131): ATP-binding cassette, subfamily C (CFTR/MRP), member 5 [K05668]
ABCC6 (115867689): ATP-binding cassette, subfamily C (CFTR/MRP), member 6 [K05669]
115864252: ATP-binding cassette, subfamily C (CFTR/MRP), member 13 [K05670]
115840277: ATP-binding cassette, subfamily C (CFTR/MRP), member 12 [K05672]
115853301: ATP-binding cassette, subfamily C (CFTR/MRP), member 4 [K05673]
ABCC4 (115853447): ATP-binding cassette, subfamily C (CFTR/MRP), member 4 [K05673]
ABCC10 (115860663): ATP-binding cassette, subfamily C (CFTR/MRP), member 10 [K05674]
ABCD1 (115849310): ATP-binding cassette, subfamily D (ALD), member 1 [K05675; EC 7.6.2.4]
ABCD2 (115841263): ATP-binding cassette, subfamily D (ALD), member 2 [K05676; EC 7.6.2.4]
ABCD3 (115859603): ATP-binding cassette, subfamily D (ALD), member 3 [K05677; EC 7.6.2.4]
ABCD4 (115839699): (RefSeq) lysosomal cobalamin transporter ABCD4 isoform X1 [K05678; EC 7.6.2.8]
ABCG1 (115841507): ATP-binding cassette, subfamily G (WHITE), member 1 [K05679]
ABCG4 (115843247): ATP-binding cassette, subfamily G (WHITE), member 4 [K05680]
ABCG2 (115858101): ATP-binding cassette, subfamily G (WHITE), member 2 [K05681]
ABCG5 (115854067): ATP-binding cassette, subfamily G (WHITE), member 5 (sterolin 1) [K05683]
ABCG8 (115853992): ATP-binding cassette, subfamily G (WHITE), member 8 (sterolin 2) [K05684]
DEFB1 (115838834): beta-defensin 1 [K23125]
